Clusters of the STRING functional association network
Organism: Malus domestica
Each line gives the genes, then the name.

DVH24_030800, DVH24_037451, DVH24_039912, DVH24_031570, DVH24_008393 -> AtDRB-like, second double-stranded RNA binding domain, plant, and Homeobox-leucine zipper protein GLABRA2/ANL2/PDF2/ATML1-like
DVH24_031194, DVH24_021314, DVH24_021313, DVH24_041369, DVH24_041370, DVH24_036096 -> Proton/oligopeptide cotransporters, and K-box region
DVH24_027801, DVH24_027930, DVH24_036998, DVH24_037036, DVH24_021288, DVH24_028937, DVH24_028933, DVH24_029473, DVH24_006173, DVH24_006174, DVH24_041696, DVH24_041694, DVH24_041693, DVH24_034428, DVH24_034305, DVH24_034335, DVH24_034474, DVH24_034423, DVH24_032016, DVH24_032592, DVH24_032019, DVH24_032589, DVH24_032590, DVH24_033343, DVH24_042548, DVH24_024232, DVH24_024827, DVH24_024825, DVH24_007756, DVH24_008927, DVH24_000820, DVH24_000941, DVH24_000942, DVH24_026670, DVH24_000919, DVH24_000907, DVH24_038411, DVH24_038128, DVH24_018148, DVH24_018149, DVH24_038566, DVH24_017577, DVH24_009859, DVH24_018147, DVH24_018144, DVH24_022981 -> UDP-glucoronosyl and UDP-glucosyl transferase
DVH24_027801, DVH24_027930, DVH24_037036, DVH24_021288, DVH24_028937, DVH24_006173, DVH24_006174, DVH24_041696, DVH24_041694, DVH24_034428, DVH24_034305, DVH24_034474, DVH24_034423, DVH24_032592, DVH24_032019, DVH24_032589, DVH24_032590, DVH24_033343, DVH24_042548, DVH24_024232, DVH24_024827, DVH24_024825, DVH24_007756, DVH24_000820, DVH24_000941, DVH24_000942, DVH24_026670, DVH24_000919, DVH24_000907, DVH24_038128, DVH24_038566, DVH24_017577, DVH24_009859, DVH24_018147, DVH24_022981 -> UDP-glycosyltransferase family, conserved site, and UDP-glucoronosyl and UDP-glucosyl transferase
DVH24_027801, DVH24_027930, DVH24_037036, DVH24_021288, DVH24_028937, DVH24_006173, DVH24_006174, DVH24_041696, DVH24_034305, DVH24_034474, DVH24_032019, DVH24_032589, DVH24_032590, DVH24_033343, DVH24_042548, DVH24_024232, DVH24_024827, DVH24_024825, DVH24_007756, DVH24_000820, DVH24_000941, DVH24_026670, DVH24_000919, DVH24_000907, DVH24_038566, DVH24_017577, DVH24_018147, DVH24_022981 -> UDP-glycosyltransferase family, conserved site, and UDP-glucoronosyl and UDP-glucosyl transferase
DVH24_021288, DVH24_006173, DVH24_006174, DVH24_041696, DVH24_034305, DVH24_032019, DVH24_032589, DVH24_032590, DVH24_033343, DVH24_042548, DVH24_024232, DVH24_024827, DVH24_024825, DVH24_007756, DVH24_000820, DVH24_000941, DVH24_026670, DVH24_000919, DVH24_000907, DVH24_017577, DVH24_018147 -> UDP-glycosyltransferase family, conserved site, and UDP-glucoronosyl and UDP-glucosyl transferase
DVH24_021288, DVH24_006174, DVH24_041696, DVH24_034305, DVH24_032019, DVH24_032589, DVH24_032590, DVH24_024232, DVH24_007756, DVH24_000820, DVH24_000941, DVH24_026670, DVH24_000919 -> UDP-glycosyltransferase family, conserved site, and UDP-glucoronosyl and UDP-glucosyl transferase
DVH24_021288, DVH24_041696, DVH24_032590, DVH24_024232, DVH24_007756 -> Protein SHORT HYPOCOTYL IN WHITE LIGHT 1, and UDP-glucoronosyl and UDP-glucosyl transferase
DVH24_041694, DVH24_034428, DVH24_032592, DVH24_000942, DVH24_009859 -> Glycosyltransferase family 28 C-terminal domain, and UDP-glucoronosyl and UDP-glucosyl transferase
DVH24_028933, DVH24_029473, DVH24_041693, DVH24_032016, DVH24_038411, DVH24_018149, DVH24_018144 -> UDP-glucoronosyl and UDP-glucosyl transferase
DVH24_002139, DVH24_001791, DVH24_026961, DVH24_026962, DVH24_041695, DVH24_028571, DVH24_042333, DVH24_020670, DVH24_007903, DVH24_021472, DVH24_021494, DVH24_002949 -> Mixed, incl. Kunitz inhibitor STI-like superfamily, and BURP domain-containing protein
DVH24_026962, DVH24_041695, DVH24_042333, DVH24_020670, DVH24_007903, DVH24_021472, DVH24_021494 -> Mixed, incl. BURP domain-containing protein, and Kunitz inhibitor STI-like superfamily
DVH24_002139, DVH24_001791, DVH24_026961, DVH24_028571, DVH24_002949 -> Kunitz inhibitor STI-like superfamily, and Wound-inducible basic
DVH24_013346, DVH24_016237, DVH24_023566, DVH24_004747, DVH24_033224, DVH24_033292, DVH24_033223, DVH24_002837, DVH24_002942, DVH24_009860, DVH24_009858, DVH24_014477, DVH24_009853, DVH24_023146 -> Mixed, incl. Chalcone isomerase, 3-layer sandwich, and Cupin
DVH24_004747, DVH24_002837, DVH24_002942, DVH24_009860, DVH24_009853 -> Chalcone isomerase, and Gibberellin biosynthetic process
DVH24_031297, DVH24_012113, DVH24_012463, DVH24_012118, DVH24_023424, DVH24_019019, DVH24_004549, DVH24_041838, DVH24_032811, DVH24_009378, DVH24_000105, DVH24_020711, DVH24_021092, DVH24_021088, DVH24_033398, DVH24_024110, DVH24_030620, DVH24_030624, DVH24_001591, DVH24_030622, DVH24_038694, DVH24_006603 -> Mixed, incl. Transcription export complex, and Chromatin target of PRMT1 protein, C-terminal
DVH24_013346, DVH24_016237, DVH24_023566, DVH24_033224, DVH24_033292, DVH24_033223 -> Mixed, incl. Chalcone--flavonone isomerase 3-like, and Cupin
DVH24_013251, DVH24_013056, DVH24_016584, DVH24_019226, DVH24_019224, DVH24_019228, DVH24_019229, DVH24_041514, DVH24_034885, DVH24_034892, DVH24_040124, DVH24_032984, DVH24_032983, DVH24_009523, DVH24_034608, DVH24_020063, DVH24_032689, DVH24_010892, DVH24_011091, DVH24_010057, DVH24_011642, DVH24_010887 -> Mixed, incl. PRONE domain, and Stem-specific protein TSJT1-like
DVH24_013251, DVH24_013056, DVH24_016584, DVH24_019224, DVH24_019228, DVH24_019229, DVH24_041514, DVH24_034885, DVH24_034892, DVH24_032984, DVH24_032983, DVH24_009523, DVH24_034608, DVH24_020063, DVH24_011091, DVH24_010057, DVH24_011642 -> Mixed, incl. PRONE domain, and Stem-specific protein TSJT1-like
DVH24_031297, DVH24_012113, DVH24_012463, DVH24_012118, DVH24_023424, DVH24_019019, DVH24_041838, DVH24_032811, DVH24_009378, DVH24_000105, DVH24_020711, DVH24_024110, DVH24_030620, DVH24_030624, DVH24_030622, DVH24_038694 -> Transcription export complex, and Chromatin target of PRMT1 protein, C-terminal
DVH24_013251, DVH24_013056, DVH24_016584, DVH24_041514, DVH24_032984, DVH24_032983, DVH24_009523, DVH24_034608, DVH24_020063, DVH24_011091, DVH24_010057, DVH24_011642 -> Mixed, incl. PRONE domain, and Stem-specific protein TSJT1-like
DVH24_013056, DVH24_016584, DVH24_009523, DVH24_020063, DVH24_011091, DVH24_011642 -> Mixed, incl. PRONE domain, and Threonine-tRNA ligase catalytic core domain
DVH24_041514, DVH24_032984, DVH24_032983, DVH24_034608, DVH24_010057 -> Regulation of GTP binding, and Stem-specific protein TSJT1-like
DVH24_031297, DVH24_012113, DVH24_012463, DVH24_023424, DVH24_041838, DVH24_032811, DVH24_000105, DVH24_024110, DVH24_030622, DVH24_038694 -> Chromatin target of PRMT1 protein, C-terminal, and Transcription export complex
DVH24_007148, DVH24_013520, DVH24_013359, DVH24_021276, DVH24_033735, DVH24_029835, DVH24_019597, DVH24_019922, DVH24_040413, DVH24_001690, DVH24_001835, DVH24_040112, DVH24_040952, DVH24_004611, DVH24_002438, DVH24_036315, DVH24_003732, DVH24_005660, DVH24_027323, DVH24_041772, DVH24_027052, DVH24_031804, DVH24_024783, DVH24_014068, DVH24_011423, DVH24_001534, DVH24_001032, DVH24_021656, DVH24_002867, DVH24_002606, DVH24_003074, DVH24_038334, DVH24_014902, DVH24_039091, DVH24_025996, DVH24_025843, DVH24_014464, DVH24_023133 -> Mixed, incl. KIP1-like protein, and E3 ubiquitin-protein ligase MBR1/2-like
DVH24_007148, DVH24_013520, DVH24_013359, DVH24_021276, DVH24_029835, DVH24_019597, DVH24_019922, DVH24_040413, DVH24_001690, DVH24_001835, DVH24_040112, DVH24_002438, DVH24_036315, DVH24_003732, DVH24_005660, DVH24_041772, DVH24_027052, DVH24_031804, DVH24_024783, DVH24_011423, DVH24_021656, DVH24_002867, DVH24_003074, DVH24_038334, DVH24_014902, DVH24_039091, DVH24_025843, DVH24_014464, DVH24_023133 -> Mixed, incl. KIP1-like protein, and E3 ubiquitin-protein ligase MBR1/2-like
DVH24_007148, DVH24_013520, DVH24_013359, DVH24_029835, DVH24_019597, DVH24_019922, DVH24_040413, DVH24_001690, DVH24_001835, DVH24_036315, DVH24_003732, DVH24_005660, DVH24_027052, DVH24_024783, DVH24_011423, DVH24_021656, DVH24_003074, DVH24_014902, DVH24_014464, DVH24_023133 -> Mixed, incl. E3 ubiquitin-protein ligase MBR1/2-like, and KIP1-like protein
DVH24_013359, DVH24_019922, DVH24_040413, DVH24_036315, DVH24_005660, DVH24_027052, DVH24_024783, DVH24_011423, DVH24_014902, DVH24_014464, DVH24_023133 -> Mixed, incl. KIP1-like protein, and Uncharacterized protein At4g38062-like
DVH24_012463, DVH24_041838, DVH24_032811, DVH24_000105, DVH24_024110 -> Chromatin target of PRMT1 protein, C-terminal, and THO complex, subunit 5
DVH24_013359, DVH24_040413, DVH24_005660, DVH24_014902, DVH24_014464, DVH24_023133 -> Mixed, incl. Uncharacterized protein At4g38062-like, and KIP1-like protein
DVH24_029835, DVH24_001690, DVH24_001835, DVH24_003732, DVH24_021656, DVH24_003074 -> E3 ubiquitin-protein ligase MBR1/2-like, and RING-H2 finger protein ATL1/ATL16-like
DVH24_021276, DVH24_040112, DVH24_041772, DVH24_031804, DVH24_002867, DVH24_038334, DVH24_025843 -> KIP1-like protein, and EamA domain
DVH24_033735, DVH24_040952, DVH24_004611, DVH24_027323, DVH24_014068, DVH24_001534, DVH24_025996 -> Mixed, incl. Exportin 4/7-like, and CPSF6/7 family
DVH24_037263, DVH24_015478, DVH24_015746, DVH24_012256, DVH24_012477, DVH24_029052, DVH24_023821, DVH24_002287, DVH24_003243, DVH24_017414, DVH24_031935, DVH24_000613, DVH24_000612, DVH24_031678, DVH24_020700, DVH24_008842, DVH24_009689, DVH24_011354, DVH24_014960, DVH24_004043, DVH24_017660, DVH24_034124, DVH24_027502, DVH24_027499, DVH24_009758, DVH24_027495 -> Mixed, incl. Domain of unknown function (DUF3490), and Transcription factor BHLH95-like
DVH24_015478, DVH24_015746, DVH24_002287, DVH24_003243, DVH24_017414, DVH24_031935, DVH24_011354, DVH24_014960, DVH24_004043, DVH24_034124, DVH24_027502, DVH24_027499, DVH24_009758, DVH24_027495 -> Mixed, incl. Domain of unknown function (DUF3490), and Putative transcription factor GTE, bromodomain
DVH24_015478, DVH24_002287, DVH24_003243, DVH24_004043, DVH24_034124, DVH24_027495 -> Mixed, incl. Domain of unknown function (DUF3490), and Kinesin-like protein KIF15/KIN-12
DVH24_017414, DVH24_031935, DVH24_011354, DVH24_027502, DVH24_009758 -> Putative transcription factor GTE, bromodomain, and emp24/gp25L/p24 family/GOLD
DVH24_037263, DVH24_012256, DVH24_012477, DVH24_029052, DVH24_023821, DVH24_000613, DVH24_000612, DVH24_031678, DVH24_020700, DVH24_008842, DVH24_009689, DVH24_017660 -> Mixed, incl. Transcription factor BHLH95-like, and Transcriptional regulator of RNA polII, SAGA, subunit
DVH24_029052, DVH24_000613, DVH24_000612, DVH24_031678, DVH24_020700, DVH24_017660 -> Mixed, incl. Transcription factor BHLH95-like, and NET domain
DVH24_037348, DVH24_031180, DVH24_031416, DVH24_012450, DVH24_033818, DVH24_012578, DVH24_029077, DVH24_016822, DVH24_012981, DVH24_030187, DVH24_016693, DVH24_019476, DVH24_042776, DVH24_023762, DVH24_039731, DVH24_001675, DVH24_041034, DVH24_004576, DVH24_032872, DVH24_005577, DVH24_027349, DVH24_026883, DVH24_005995, DVH24_014349, DVH24_041911, DVH24_000019, DVH24_000159, DVH24_020133, DVH24_035291, DVH24_006910, DVH24_020730, DVH24_035485, DVH24_024034, DVH24_008909, DVH24_024956, DVH24_037927, DVH24_011299, DVH24_001554, DVH24_011736, DVH24_002585, DVH24_038203, DVH24_017700, DVH24_038788, DVH24_014466, DVH24_022272, DVH24_022825, DVH24_022907 -> Mixed, incl. WEB family, and Filament-like plant protein
